Dimethylallyl diphosphate biosynthesis in Iodobacter fluviatilis

Class: Isoprenoid biosynthesis. Proteins placed by automatic annotation (unreviewed entries).

Sub-pathway: dimethylallyl diphosphate from (2E)-4-hydroxy-3-methylbutenyl diphosphate
Step 1 of 1: 4-hydroxy-3-methylbut-2-enyl diphosphate reductase (EC 1.17.7.4). Genes: ispH (C1H71_17555, A0A7G3GF03)
  isopentenyl diphosphate + 2 oxidized [2Fe-2S]-[ferredoxin] + H2O = (2E)-4-hydroxy-3-methylbut-2-enyl diphosphate + 2 reduced [2Fe-2S]-[ferredoxin] + 2 H(+) [RHEA:24488]
  dimethylallyl diphosphate + 2 oxidized [2Fe-2S]-[ferredoxin] + H2O = (2E)-4-hydroxy-3-methylbut-2-enyl diphosphate + 2 reduced [2Fe-2S]-[ferredoxin] + 2 H(+) [RHEA:24825]
